IMP biosynthesis via de novo pathway in Pseudopedobacter saltans DSM 12145

Class: Purine metabolism. Proteins placed by automatic annotation (unreviewed entries).

Sub-pathway: IMP from 5-formamido-1-(5-phospho-D-ribosyl)imidazole-4-carboxamide
Step 1 of 1: IMP cyclohydrolase (EC 3.5.4.10); phosphoribosylaminoimidazolecarboxamide formyltransferase (EC 2.1.2.3). Genes: purH (Pedsa_0048, F0SC52)
  IMP + H2O = 5-formamido-1-(5-phospho-D-ribosyl)imidazole-4-carboxamide [RHEA:18445]
  (6R)-10-formyltetrahydrofolate + 5-amino-1-(5-phospho-beta-D-ribosyl)imidazole-4-carboxamide = 5-formamido-1-(5-phospho-D-ribosyl)imidazole-4-carboxamide + (6S)-5,6,7,8-tetrahydrofolate [RHEA:22192]

Sub-pathway: N(1)-(5-phospho-D-ribosyl)glycinamide from 5-phospho-alpha-D-ribose 1-diphosphate
Step 2 of 2: phosphoribosylamine--glycine ligase (EC 6.3.4.13). Genes: purD (Pedsa_3557, F0SF19)
  5-phospho-beta-D-ribosylamine + glycine + ATP = N(1)-(5-phospho-beta-D-ribosyl)glycinamide + ADP + phosphate + H(+) [RHEA:17453]

Sub-pathway: N(2)-formyl-N(1)-(5-phospho-D-ribosyl)glycinamide from N(1)-(5-phospho-D-ribosyl)glycinamide (10-formyl THF route)
Step 1 of 1: phosphoribosylglycinamide formyltransferase 1 (EC 2.1.2.2). Genes: purN (Pedsa_2160, F0SB77)
  N(1)-(5-phospho-beta-D-ribosyl)glycinamide + (6R)-10-formyltetrahydrofolate = N(2)-formyl-N(1)-(5-phospho-beta-D-ribosyl)glycinamide + (6S)-5,6,7,8-tetrahydrofolate + H(+) [RHEA:15053]

Sub-pathway: 5-amino-1-(5-phospho-D-ribosyl)imidazole from N(2)-formyl-N(1)-(5-phospho-D-ribosyl)glycinamide
Step 1 of 2: phosphoribosylformylglycinamidine synthase (EC 6.3.5.3). Genes: purL (Pedsa_1305, F0SDX6)
  N(2)-formyl-N(1)-(5-phospho-beta-D-ribosyl)glycinamide + L-glutamine + ATP + H2O = 2-formamido-N(1)-(5-O-phospho-beta-D-ribosyl)acetamidine + L-glutamate + ADP + phosphate + H(+) [RHEA:17129]
Step 2 of 2: phosphoribosylformylglycinamidine cyclo-ligase (EC 6.3.3.1). Genes: Pedsa_1221 (F0SD32)
  2-formamido-N(1)-(5-O-phospho-beta-D-ribosyl)acetamidine + ATP = 5-amino-1-(5-phospho-beta-D-ribosyl)imidazole + ADP + phosphate + H(+) [RHEA:23032]

Sub-pathway: 5-amino-1-(5-phospho-D-ribosyl)imidazole-4-carboxylate from 5-amino-1-(5-phospho-D-ribosyl)imidazole (N5-CAIR route)
Step 1 of 2: 5-(carboxyamino)imidazole ribonucleotide synthase (EC 6.3.4.18). Genes: purK (Pedsa_1345, F0SEM2)
  5-amino-1-(5-phospho-beta-D-ribosyl)imidazole + hydrogencarbonate + ATP = 5-carboxyamino-1-(5-phospho-D-ribosyl)imidazole + ADP + phosphate + 2 H(+) [RHEA:19317]
Step 2 of 2: 5-(carboxyamino)imidazole ribonucleotide mutase (EC 5.4.99.18). Genes: purE (Pedsa_1346, F0SEM3)
  5-carboxyamino-1-(5-phospho-D-ribosyl)imidazole + H(+) = 5-amino-1-(5-phospho-D-ribosyl)imidazole-4-carboxylate [RHEA:13193]

Sub-pathway: 5-amino-1-(5-phospho-D-ribosyl)imidazole-4-carboxamide from 5-amino-1-(5-phospho-D-ribosyl)imidazole-4-carboxylate
Step 1 of 2: phosphoribosylaminoimidazolesuccinocarboxamide synthase (EC 6.3.2.6). Genes: Pedsa_0600 (F0S7F3), purC (Pedsa_1133, F0SCA5)
  5-amino-1-(5-phospho-D-ribosyl)imidazole-4-carboxylate + L-aspartate + ATP = (2S)-2-[5-amino-1-(5-phospho-beta-D-ribosyl)imidazole-4-carboxamido]succinate + ADP + phosphate + 2 H(+) [RHEA:22628]
Step 2 of 2: adenylosuccinate lyase (EC 4.3.2.2). Genes: Pedsa_1738 (F0S7N5)
  N(6)-(1,2-dicarboxyethyl)-AMP = fumarate + AMP [RHEA:16853]
  (2S)-2-[5-amino-1-(5-phospho-beta-D-ribosyl)imidazole-4-carboxamido]succinate = 5-amino-1-(5-phospho-beta-D-ribosyl)imidazole-4-carboxamide + fumarate [RHEA:23920]

Sub-pathway: formate from 10-formyl-5,6,7,8-tetrahydrofolate
Step 1 of 1: formyltetrahydrofolate deformylase (EC 3.5.1.10). Genes: purU (Pedsa_2163, F0SBM4)
  (6R)-10-formyltetrahydrofolate + H2O = (6S)-5,6,7,8-tetrahydrofolate + formate + H(+) [RHEA:19833]
